Tryptophan metabolism - Thermoanaerobacterium saccharolyticum
KEGG pathway tsh00380
Organism: Thermoanaerobacterium saccharolyticum (Prokaryotes > Bacteria > Clostridia > Thermoanaerobacterium)
Projected from a reference pathway through KEGG orthologs, so not all of it need apply to this organism.
Class: Metabolism > Amino acid metabolism

Reactions:
- L-Formylkynurenine => L-Kynurenine. L-Formylkynurenine + H2O <=> Formate + L-Kynurenine (R01959, EC 3.5.1.9). Catalysed by arylformamidase: Tsac_1611.
- (Indol-3-yl)acetamide => Indole-3-acetate. (Indol-3-yl)acetamide + H2O <=> Indole-3-acetate + Ammonia (R03096, EC 3.5.1.4). Catalysed by amidase: Tsac_2260.
- Formylanthranilate => Anthranilate. Formylanthranilate + H2O <=> Formate + Anthranilate (R00988, EC 3.5.1.9). Catalysed by arylformamidase: Tsac_1611.
- 2-Oxoadipate => Glutaryl-CoA. 2-Oxoadipate + CoA + NAD+ <=> Glutaryl-CoA + CO2 + NADH + H+ (R01933, EC 1.2.1.-). Catalysed by dihydrolipoyl dehydrogenase: Tsac_2347.
- 5-Hydroxy-N-formylkynurenine => 5-Hydroxykynurenine. 5-Hydroxy-N-formylkynurenine + H2O <=> 5-Hydroxykynurenine + Formate (R04911, EC 3.5.1.9). Catalysed by arylformamidase: Tsac_1611.
